Organism: Micromonospora marina. Proteins placed by automatic annotation (unreviewed entries).

Sub-pathway: glycine from L-serine
Step 1 of 1: glycine hydroxymethyltransferase (EC 2.1.2.1). Genes: glyA (GA0070215_10113, A0A1C4TWA1), glyA (GA0070215_104406, A0A1C4WDE4), glyA (GA0070215_118108, A0A1C4ZMC6)
  (6R)-5,10-methylene-5,6,7,8-tetrahydrofolate + glycine + H2O = (6S)-5,6,7,8-tetrahydrofolate + L-serine [RHEA:15481]

Pathway: glycine biosynthesis (amino-acid biosynthesis) in Micromonospora marina.
